Lipid IV(A) biosynthesis in Echinicola soli

Class: Glycolipid biosynthesis. Proteins placed by automatic annotation (unreviewed entries).

Sub-pathway: lipid IV(A) from (3R)-3-hydroxytetradecanoyl-[acyl-carrier-protein] and UDP-N-acetyl-alpha-D-glucosamine
Step 2 of 6: UDP-3-O-acyl-N-acetylglucosamine deacetylase (EC 3.5.1.108); 3-hydroxyacyl-[acyl-carrier-protein] dehydratase (EC 4.2.1.59). Genes: lpxC (FKX85_10655, A0A514CI65)
  a UDP-3-O-[(3R)-3-hydroxyacyl]-N-acetyl-alpha-D-glucosamine + H2O = a UDP-3-O-[(3R)-3-hydroxyacyl]-alpha-D-glucosamine + acetate [RHEA:67816]
  a (3R)-hydroxyacyl-[ACP] = a (2E)-enoyl-[ACP] + H2O [RHEA:13097]
Step 6 of 6: tetraacyldisaccharide 4'-kinase (EC 2.7.1.130). Genes: lpxK (FKX85_11105, A0A514CIA8)
  a lipid A disaccharide + ATP = a lipid IVA + ADP + H(+) [RHEA:67840]
